Pathway: Ubiquitin mediated proteolysis - Emiliania huxleyi
KEGG pathway ehx04120
Organism: Emiliania huxleyi (Eukaryotes > Protists > other Eukaryota > Haptophyta)
Genes are placed on KEGG's reference pathway by orthology. The organism may not use every step.
Class: Genetic Information Processing > Folding, sorting and degradation

Protein ubiquitination plays an important role in eukaryotic cellular processes. It mainly functions as a signal for 26S proteasome dependent protein degradation. The addition of ubiquitin to proteins being degraded is performed by a reaction cascade consisting of three enzymes, named E1 (ubiquitin activating enzyme), E2 (ubiquitin conjugating enzyme), and E3 (ubiquitin ligase). Each E3 has specificity to its substrate, or proteins to be targeted by ubiquitination. Many E3s are discovered in eukaryotes and they are classified into four types: HECT type, U-box type, single RING-finger type, and multi-subunit RING-finger type. Multi-subunit RING-finger E3s are exemplified by cullin-Rbx E3s and APC/C. They consist of a RING-finger-containing subunit (RBX1 or RBX2) that functions to bind E2s, a scaffold-like cullin molecule, adaptor proteins, and a target recognizing subunit that binds substrates.

## Genes
- EMIHUDRAFT_349903: hypothetical protein [K08770]
- EMIHUDRAFT_374268: hypothetical protein [K08770]
- EMIHUDRAFT_316675: hypothetical protein [K02927]
- EMIHUDRAFT_48421: hypothetical protein [K02927]
- EMIHUDRAFT_49382: hypothetical protein [K02927]
- EMIHUDRAFT_49883: hypothetical protein [K02927]
- EMIHUDRAFT_50103: hypothetical protein [K02927]
- EMIHUDRAFT_58904: hypothetical protein [K02927]
- EMIHUDRAFT_62113: hypothetical protein [K02927]
- EMIHUDRAFT_63003: hypothetical protein [K02927]
- EMIHUDRAFT_72001: hypothetical protein [K02927]
- EMIHUDRAFT_72725: hypothetical protein [K02927]
- EMIHUDRAFT_232395: hypothetical protein [K02977]
- EMIHUDRAFT_354368: hypothetical protein [K02977]
- EMIHUDRAFT_373392: hypothetical protein [K02977]
- EMIHUDRAFT_434266: hypothetical protein [K02977]
- EMIHUDRAFT_425780: hypothetical protein [K03178; EC 6.2.1.45]
- EMIHUDRAFT_459406: hypothetical protein [K03178; EC 6.2.1.45]
- EMIHUDRAFT_467973: hypothetical protein [K03178; EC 6.2.1.45]
- UBA1 (EMIHUDRAFT_468480): ubiquitin-activating enzyme E1 [K03178; EC 6.2.1.45]
- EMIHUDRAFT_439421: hypothetical protein [K10684; EC 6.2.1.45]
- EMIHUDRAFT_468225: hypothetical protein [K10684; EC 6.2.1.45]
- EMIHUDRAFT_452826: hypothetical protein [K10685; EC 6.2.1.45]
- EMIHUDRAFT_425916: hypothetical protein [K10686; EC 6.2.1.64]
- EMIHUDRAFT_428127: hypothetical protein [K10686; EC 6.2.1.64]
- EMIHUDRAFT_122356: hypothetical protein [K10573; EC 2.3.2.23]
- EMIHUDRAFT_197584: hypothetical protein [K10573; EC 2.3.2.23]
- EMIHUDRAFT_445078: hypothetical protein [K10573; EC 2.3.2.23]
- EMIHUDRAFT_78158: hypothetical protein [K10573; EC 2.3.2.23]
- EMIHUDRAFT_440897: hypothetical protein [K06688; EC 2.3.2.23]
- EMIHUDRAFT_78302: hypothetical protein [K06688; EC 2.3.2.23]
- EMIHUDRAFT_444197: hypothetical protein [K06689; EC 2.3.2.23]
- EMIHUDRAFT_458065: hypothetical protein [K06689; EC 2.3.2.23]
- EMIHUDRAFT_121756: hypothetical protein [K10577]
- EMIHUDRAFT_429395: hypothetical protein [K10577]
- EMIHUDRAFT_429989: hypothetical protein [K10577]
- EMIHUDRAFT_58290: hypothetical protein [K10577]
- EMIHUDRAFT_66742: hypothetical protein [K10577]
- EMIHUDRAFT_71223: hypothetical protein [K10577]
- EMIHUDRAFT_357983: hypothetical protein [K04554; EC 2.3.2.23]
- EMIHUDRAFT_365968: hypothetical protein [K04554; EC 2.3.2.23]
- EMIHUDRAFT_429736: hypothetical protein [K04554; EC 2.3.2.23]
- EMIHUDRAFT_429671: hypothetical protein [K04649; EC 2.3.2.23]
- EMIHUDRAFT_416101: hypothetical protein [K10579; EC 2.3.2.34]
- EMIHUDRAFT_417255: hypothetical protein [K10579; EC 2.3.2.34]
- EMIHUDRAFT_354118: hypothetical protein [K10582; EC 2.3.2.23]
- EMIHUDRAFT_370211: hypothetical protein [K10583; EC 2.3.2.23]
- EMIHUDRAFT_440316: hypothetical protein [K10583; EC 2.3.2.23]
- EMIHUDRAFT_452424: hypothetical protein [K10688; EC 2.3.2.23, 2.3.2.25]
- EMIHUDRAFT_244438: hypothetical protein [K10585; EC 2.3.2.23]
- EMIHUDRAFT_448328: hypothetical protein [K10590; EC 2.3.2.26]
- EMIHUDRAFT_470519: hypothetical protein [K10590; EC 2.3.2.26]
- EMIHUDRAFT_225987: hypothetical protein [K10597; EC 2.3.2.27]
- EMIHUDRAFT_447692: hypothetical protein [K10597; EC 2.3.2.27]
- EMIHUDRAFT_422129: hypothetical protein [K09561; EC 2.3.2.27]
- EMIHUDRAFT_454472: hypothetical protein [K09561; EC 2.3.2.27]
- EMIHUDRAFT_557972: hypothetical protein [K10598; EC 5.2.1.8]
- EMIHUDRAFT_219888: hypothetical protein [K10599; EC 2.3.2.27]
- EMIHUDRAFT_248733: hypothetical protein [K10601; EC 2.3.2.27]
- EMIHUDRAFT_71786: hypothetical protein [K10601; EC 2.3.2.27]
- EMIHUDRAFT_359119: hypothetical protein [K10606; EC 2.3.2.27]
- EMIHUDRAFT_358602: hypothetical protein [K03868; EC 2.3.2.32]
- EMIHUDRAFT_49116: hypothetical protein [K03868; EC 2.3.2.32]
- EMIHUDRAFT_50030: hypothetical protein [K03868; EC 2.3.2.32]
- EMIHUDRAFT_443003: hypothetical protein [K03347]
- EMIHUDRAFT_434598: hypothetical protein [K03094]
- EMIHUDRAFT_194153: hypothetical protein [K03872]
- EMIHUDRAFT_425739: hypothetical protein [K03872]
- EMIHUDRAFT_434769: hypothetical protein [K03869]
- EMIHUDRAFT_427672: hypothetical protein [K10609]
- EMIHUDRAFT_468368: hypothetical protein [K10609]
- EMIHUDRAFT_427214: hypothetical protein [K10610]
- EMIHUDRAFT_429357: hypothetical protein [K10610]
- EMIHUDRAFT_100311: hypothetical protein [K10570]
- EMIHUDRAFT_52759: hypothetical protein [K10570]
- EMIHUDRAFT_68103: hypothetical protein [K03358]
- EMIHUDRAFT_432479: hypothetical protein [K03349]
- EMIHUDRAFT_244415: hypothetical protein [K03363]
- EMIHUDRAFT_417498: hypothetical protein [K03363]
- EMIHUDRAFT_434346: hypothetical protein [K03363]
- EMIHUDRAFT_53075: hypothetical protein [K03363]
- EMIHUDRAFT_455430: hypothetical protein [K03364]
- EMIHUDRAFT_455431: hypothetical protein [K03364]
- EMIHUDRAFT_468325: hypothetical protein [K03364]
- EMIHUDRAFT_459273: hypothetical protein [K03348]
- EMIHUDRAFT_461030: hypothetical protein [K03350]
- EMIHUDRAFT_467828: hypothetical protein [K03351]
- EMIHUDRAFT_456815: putative cell division cycle protein 23, CDC23 [K03355]
- EMIHUDRAFT_46713: hypothetical protein [K03357]
- EMIHUDRAFT_228753: hypothetical protein [K12456]

## Related pathways
- Proteasome
